# RNA processing > RNA 3'-end processing > snRNA maturation > DSP snRNA processing complex > component DSP3/SIEL

Organism: Anthoceros agrestis
Source: MapMan bin assignment (PLAZA 5.0)

Genes assigned to this bin (1):
- AagrBONN_evm.TU.Sc2ySwM_344.1123

Identifier: 16.3.2.1.3
Parent bin: RNA processing > RNA 3'-end processing > snRNA maturation > DSP snRNA processing complex
